Organism: Actinobacillus delphinicola. Proteins placed by automatic annotation (unreviewed entries).

Sub-pathway: 2-hydroxy-3-oxobutyl phosphate from D-ribulose 5-phosphate
Step 1 of 1: 3,4-dihydroxy-2-butanone-4-phosphate synthase (EC 4.1.99.12). Genes: ribB (NCTC12871_00473, A0A448TSM9)
  D-ribulose 5-phosphate = (2S)-2-hydroxy-3-oxobutyl phosphate + formate + H(+) [RHEA:18457]

Sub-pathway: 5-amino-6-(D-ribitylamino)uracil from GTP
Step 1 of 4: GTP cyclohydrolase II (EC 3.5.4.25). Genes: ribA (NCTC12871_01401, A0A448TVF4)
  GTP + 4 H2O = 2,5-diamino-6-hydroxy-4-(5-phosphoribosylamino)-pyrimidine + formate + 2 phosphate + 3 H(+) [RHEA:23704]
Step 2 of 4: diaminohydroxyphosphoribosylaminopyrimidine deaminase (EC 3.5.4.26); 5-amino-6-(5-phosphoribosylamino)uracil reductase (EC 1.1.1.193). Genes: ribD (NCTC12871_00073, A0A448TS71)
  2,5-diamino-6-hydroxy-4-(5-phosphoribosylamino)-pyrimidine + H2O + H(+) = 5-amino-6-(5-phospho-D-ribosylamino)uracil + NH4(+) [RHEA:21868]
  5-amino-6-(5-phospho-D-ribitylamino)uracil + NADP(+) = 5-amino-6-(5-phospho-D-ribosylamino)uracil + NADPH + H(+) [RHEA:17845]

Sub-pathway: riboflavin from 2-hydroxy-3-oxobutyl phosphate and 5-amino-6-(D-ribitylamino)uracil
Step 1 of 2: 6,7-dimethyl-8-ribityllumazine synthase (EC 2.5.1.78). Genes: ribH (NCTC12871_01673, A0A448TW72)
  (2S)-2-hydroxy-3-oxobutyl phosphate + 5-amino-6-(D-ribitylamino)uracil = 6,7-dimethyl-8-(1-D-ribityl)lumazine + phosphate + 2 H2O + H(+) [RHEA:26152]

Pathway: riboflavin biosynthesis (cofactor biosynthesis) in Actinobacillus delphinicola.
